Organism: Petunia axillaris
Source: MapMan bin assignment (PLAZA 5.0)

Component Clp1 (1):
Peaxi162Scf00345g00811

Component Pcf11 (3):
Peaxi162Scf00110g02025, Peaxi162Scf00064g00099, Peaxi162Scf00433g00028

MapMan bin: RNA processing > RNA 3'-end processing > mRNA polyadenylation > Cleavage Factor II (CF-IIm) complex
Identifier: 16.3.1.5
Parent bin: RNA processing > RNA 3'-end processing > mRNA polyadenylation
Child terms with annotated genes: RNA processing > RNA 3'-end processing > mRNA polyadenylation > Cleavage Factor II (CF-IIm) complex > component Clp1 (1); RNA processing > RNA 3'-end processing > mRNA polyadenylation > Cleavage Factor II (CF-IIm) complex > component Pcf11 (3)
